D-Amino acid metabolism - Kluyvera genomosp. 3
KEGG pathway kgn00470
Organism: Kluyvera genomosp. 3 (Prokaryotes > Bacteria > Enterobacteria > Kluyvera)
Genes are placed on KEGG's reference pathway by orthology. The organism may not use every step.
Only part of this genome's gene assignments is listed here.
Class: Metabolism > Metabolism of other amino acids

Reactions:
  L-Arginine <=> D-Arginine (R00567, EC 5.1.1.10). Catalysed by amino-acid racemase: GY169_04620.
  L-Alanine <=> D-Alanine (R00401, EC 5.1.1.1). Catalysed by alanine racemase: dadX (GY169_09840), alr (GY169_21900).
  D-Alanine => D-Alanyl-D-alanine. ATP + 2 D-Alanine <=> ADP + Orthophosphate + D-Alanyl-D-alanine (R01150, EC 6.3.2.4). Catalysed by D-alanine-D-alanine ligase: ddlA (GY169_18300), GY169_19545.
  L-Aspartate <=> D-Aspartate (R00491, EC 5.1.1.13). Catalysed by aspartate racemase: GY169_04405.
  L-Glutamine <=> D-Glutamine (R00579, EC 5.1.1.10). Catalysed by amino-acid racemase: GY169_04620.
  D-Glutamine => D-Glutamate. D-Glutamine + H2O <=> D-Glutamate + Ammonia (R01579, EC 3.5.1.2). Catalysed by glutaminase: glsB (GY169_11410).
  D-Glutamate => UDP-N-acetylmuramoyl-L-alanyl-D-glutamate. ATP + UDP-N-acetylmuramoyl-L-alanine + D-Glutamate <=> ADP + Orthophosphate + UDP-N-acetylmuramoyl-L-alanyl-D-glutamate (R02783, EC 6.3.2.9). Catalysed by UDP-N-acetylmuramoylalanine--D-glutamate ligase: murD (GY169_19565).
  N-Acetyl-D-glutamate <=> N-Acetyl-L-glutamate (R13097, EC 5.1.1.25). Catalysed by L-Ala-D/L-Glu epimerase / N-acetyl-D-glutamate racemase: ycjG (GY169_13180).
  L-Glutamate <=> D-Glutamate (R00260, EC 5.1.1.3). Catalysed by glutamate racemase: murI (GY169_22805).
  L-Serine <=> D-Serine (R00589, EC 5.1.1.10). Catalysed by amino-acid racemase: GY169_04620.
  D-Serine <=> Pyruvate. D-Serine <=> Pyruvate + Ammonia (R00221, EC 4.3.1.18). Catalysed by D-serine dehydratase: dsdA (GY169_00405).
  L-Ornithine <=> D-Ornithine (R00672, EC 5.1.1.10). Catalysed by amino-acid racemase: GY169_04620.
  D-Phenylalanine => Phenylpyruvate. D-Phenylalanine + H2O + Quinone <=> Phenylpyruvate + Ammonia + Hydroquinone (R01374, EC 1.4.5.1). Catalysed by D-amino-acid dehydrogenase: GY169_09835.
  L-Cysteine <=> D-Cysteine (R00903, EC 5.1.1.10). Catalysed by amino-acid racemase: GY169_04620.
  D-Cysteine => Pyruvate. D-Cysteine + H2O <=> Hydrogen sulfide + Ammonia + Pyruvate (R01874, EC 4.4.1.15). Catalysed by D-cysteine desulfhydrase: dcyD (GY169_09010).
  LL-2,6-Diaminoheptanedioate <=> meso-2,6-Diaminoheptanedioate (R02735, EC 5.1.1.7). Catalysed by diaminopimelate epimerase: dapF (GY169_22510).
  meso-2,6-Diaminoheptanedioate => L-Lysine. meso-2,6-Diaminoheptanedioate <=> L-Lysine + CO2 (R00451, EC 4.1.1.20). Catalysed by diaminopimelate decarboxylase: lysA (GY169_04630).
  L-Lysine <=> D-Lysine (R00460, EC 5.1.1.10). Catalysed by amino-acid racemase: GY169_04620.
